Phospholipid metabolism in Kineococcus aurantiacus

Class: Lipid metabolism. Proteins placed by automatic annotation (unreviewed entries).

Other members. Genes: BJ968_000444 (A0A7Y9ASZ6), BJ968_003911 (A0A7Y9DPF6)
